pyruvate fermentation to ethanol II

Organism: Marchantia polymorpha
Source: MpolymorphaCyc enzyme list, placed on PMN pathways by enzyme name (computationally predicted pathway/genome database)

Reaction steps:
1. H+ + pyruvate => acetaldehyde + CO2 (EC 4.1.1.1; RXN-6161)
   no enzyme is linked to this step in the database
2. acetaldehyde + NADH + H+ <=> ethanol + NAD+ (EC 1.1.1.1; ALCOHOL-DEHYDROG-RXN)
   enzyme: alcohol dehydrogenase, encoded by Mapoly0154s0033, Mapoly0021s0075, Mapoly0065s0063, Mapoly0096s0075

Genes (4): Mapoly0154s0033, Mapoly0021s0075, Mapoly0065s0063, Mapoly0096s0075

Identifier: PWY-5486
Synonyms: pyruvic acid fermentation to ethanol II
Pathway class: Pyruvate Fermentation to Ethanol
Linked pathways: pyruvate -> chitin deacetylation
Evidence in the reference record: computational

Summary (from the reference record of this pathway):
Plants need to be able to survive under low oxygen conditions, for example, during flooding. In order to be able to maintain glycolysis under these conditions, they need to regenerate NAD+ through fermentation. There is evidence for the presence of the two enzymes required for the conversion of pyruvate to ethanol via an acetaldehyde intermediate in Arabidopsis [PMID 12857811]. In general, this is a common natural pathway that is also used for the generation of alcoholic beverages and breads. The enzyme pyruvate decarboxylase (PDC) catalyzes the key step of this pathway. This enzyme is common in higher plants and fungi, but is rare in prokaryotes, and completely absent in animals[PMID 9655927]. The only prokaryotes in which PDC activity has been confirmed (as of 2007) are Zymomonas mobilis, Sarcina ventriculi, Clostridium botulinum, Acetobacter species and Erwinia amylovora. While the pathway in mostly known for its occurence in yeast, it is also common in higher plants upon conditions of oxygen deprivation caused by flooding (see sucrose degradation II (sucrose synthase)). General Background This pathway describes a fermentation of pyruvate to ethanol, a common natural pathway that is also used for the generation of alcoholic beverages and breads. The enzyme ENZRXN-12106 (PDC) catalyzes the key step of this pathway. This enzyme is common in higher plants and fungi, but is rare in prokaryotes, and completely absent in animals [PMID 9655927]. The only prokaryotes in which PDC activity has been confirmed (as of 2007) are Zymomonas mobilis, Clostridium ventriculi, Clostridium botulinum, Acetobacter species and Erwinia amylovora. While the pathway in mostly known for its occurence in yeast, it is also common in higher plants upon conditions of oxygen deprivation caused by flooding (see sucrose degradation II (sucrose synthase)).
